Galactose metabolism in Trichosporon asahii var. asahii CBS 8904

Class: Carbohydrate metabolism. Proteins placed by automatic annotation (unreviewed entries).

Member: galactokinase (EC 2.7.1.6). Genes: A1Q2_03705 (K1VDE7)
  alpha-D-galactose + ATP = alpha-D-galactose 1-phosphate + ADP + H(+) [RHEA:13553]
Member: UDP-glucose 4-epimerase (EC 5.1.3.2). Genes: A1Q2_00760 (K1VL91), A1Q2_00590 (K1WWP3)
  UDP-alpha-D-glucose = UDP-alpha-D-galactose [RHEA:22168]
